Coenzyme F0 biosynthesis in Streptosporangium becharense

Class: Cofactor biosynthesis. Proteins placed by automatic annotation (unreviewed entries).

Member: 5-amino-6-(D-ribitylamino)uracil--L-tyrosine 4-hydroxyphenyl transferase (EC 2.5.1.147); 7,8-didemethyl-8-hydroxy-5-deazariboflavin synthase (EC 4.3.1.32). Genes: F4562_002409 (A0A7W9IEN7)
  5-amino-6-(D-ribitylamino)uracil + L-tyrosine + S-adenosyl-L-methionine = 5-amino-5-(4-hydroxybenzyl)-6-(D-ribitylimino)-5,6-dihydrouracil + 2-iminoacetate + 5'-deoxyadenosine + L-methionine + H(+) [RHEA:55200]
  5-amino-5-(4-hydroxybenzyl)-6-(D-ribitylimino)-5,6-dihydrouracil + S-adenosyl-L-methionine = 7,8-didemethyl-8-hydroxy-5-deazariboflavin + 5'-deoxyadenosine + L-methionine + NH4(+) + H(+) [RHEA:55204]
